Sulfur metabolism - Paenibacillus albus
KEGG pathway palb00920
Organism: Paenibacillus albus (Prokaryotes > Bacteria > Bacilli > Paenibacillus)
The steps and any description are KEGG's general ones. This genome's genes are matched to them by orthology.
Class: Metabolism > Energy metabolism

Assimilatory sulfate reduction, sulfate => H2S (module M00176, complete in this genome):
(1) Sulfate <=> Adenylyl sulfate. ATP + Sulfate <=> Diphosphate + Adenylyl sulfate (R00529, EC 2.7.7.4). Catalysed by sulfate adenylyltransferase: sat (EJC50_00980).
(2) Adenylyl sulfate => 3'-Phosphoadenylyl sulfate. ATP + Adenylyl sulfate <=> ADP + 3'-Phosphoadenylyl sulfate (R00509, EC 2.7.1.25). Catalysed by adenylylsulfate kinase: cysC (EJC50_20775).
(3) 3'-Phosphoadenylyl sulfate => Sulfite. Thioredoxin + 3'-Phosphoadenylyl sulfate <=> Thioredoxin disulfide + Sulfite + Adenosine 3',5'-bisphosphate (R02021, EC 1.8.4.8). Catalysed by phosphoadenosine phosphosulfate reductase: EJC50_00985.
(4) Sulfite <=> Hydrogen sulfide. Hydrogen sulfide + 3 NADP+ + 3 H2O <=> Sulfite + 3 NADPH + 3 H+ (R00858, EC 1.8.1.2). Catalysed by sulfite reductase (NADPH) flavoprotein alpha-component: EJC50_17550; sulfite reductase (NADPH) hemoprotein beta-component: cysI (EJC50_17555).

Cysteine biosynthesis, serine => cysteine (module M00021, complete in this genome):
(1) L-Serine => O-Acetyl-L-serine. L-Serine + Acetyl-CoA <=> O-Acetyl-L-serine + CoA (R00586, EC 2.3.1.30). Catalysed by serine O-acetyltransferase: cysE (EJC50_01260), EJC50_02015.
(2) O-Acetyl-L-serine + Hydrogen sulfide => L-Cysteine. O-Acetyl-L-serine + Hydrogen sulfide <=> L-Cysteine + Acetate (R00897, EC 2.5.1.47). Catalysed by cysteine synthase: cysK (EJC50_04050), cysK (EJC50_26500).

Further reactions:
3'-Phosphoadenylyl sulfate => Adenylyl sulfate. 3'-Phosphoadenylyl sulfate + H2O <=> Adenylyl sulfate + Orthophosphate (R00508, EC 3.1.3.7). Catalysed by bifunctional oligoribonuclease and PAP phosphatase NrnA: EJC50_15385.
O-Succinyl-L-homoserine + Hydrogen sulfide => Succinate + L-Homocysteine. O-Succinyl-L-homoserine + Hydrogen sulfide <=> L-Homocysteine + Succinate (R01288, EC 2.5.1.48). Catalysed by cystathionine gamma-synthase: EJC50_11180.
Thiosulfate => Sulfite. Thiosulfate + Cyanide ion <=> Sulfite + Thiocyanate (R01931, EC 2.8.1.1). Catalysed by thiosulfate/3-mercaptopyruvate sulfurtransferase: EJC50_04295.
L-Homoserine => O-Succinyl-L-homoserine. Succinyl-CoA + L-Homoserine <=> CoA + O-Succinyl-L-homoserine (R01777, EC 2.3.1.46). Catalysed by homoserine O-succinyltransferase/O-acetyltransferase: metA (EJC50_11175).
Taurine => Sulfite. Taurine + 2-Oxoglutarate + Oxygen <=> Sulfite + Aminoacetaldehyde + Succinate + CO2 (R05320, EC 1.14.11.17). Catalysed by taurine dioxygenase: EJC50_14670.
Alkanesulfonate => Sulfite. Alkanesulfonate + Reduced FMN + Oxygen <=> Aldehyde + FMN + Sulfite + H2O (R07210, EC 1.14.14.5). Catalysed by FMN reductase: ssuE (EJC50_11775); alkanesulfonate monooxygenase: ssuD (EJC50_07875).
Methanesulfonic acid => Sulfite. Methanesulfonic acid + Reduced FMN + Oxygen <=> FMN + Sulfite + H2O + Formaldehyde (R10206, EC 1.14.14.34, 1.14.14.5). Catalysed by FMN reductase: ssuE; alkanesulfonate monooxygenase: ssuD.

Other genes on the map:
EJC50_11060: sulfate ABC transporter substrate-binding protein [K23163]
EJC50_11065: sulfate ABC transporter substrate-binding protein [K23163]
EJC50_27285: sulfate ABC transporter substrate-binding protein [K23163]
cysT (EJC50_11070): sulfate ABC transporter permease subunit CysT [K02046]
cysT (EJC50_27300): sulfate ABC transporter permease subunit CysT [K02046]
cysW (EJC50_11075): sulfate ABC transporter permease subunit CysW [K02047]
EJC50_27295: sulfate ABC transporter permease subunit [K02047]
EJC50_11080: ABC transporter ATP-binding protein [K02045; EC 7.3.2.3]
cysA (EJC50_27290): sulfate ABC transporter ATP-binding protein [K02045; EC 7.3.2.3]
EJC50_07870: sulfonate ABC transporter substrate-binding protein [K15553]
ssuC (EJC50_07880): aliphatic sulfonate ABC transporter permease SsuC [K15554]
EJC50_07885: ATP-binding cassette domain-containing protein [K15555; EC 7.6.2.14]

Modules complete in this genome:
Cysteine biosynthesis, serine => cysteine (M00021)
Assimilatory sulfate reduction, sulfate => H2S (M00176)
